Transferases: transferring nitrogenous groups (EC 2.6) in the metabolic network rhea_XANCP of Xanthomonas campestris pv. campestris (strain ATCC 33913 / DSM 3586 / NCPPB 528 / LMG 568 / P 25)

- phosphoserine transaminase: 2-oxoglutarate + 4-(phosphooxy)-L-threonine <=> (R)-3-hydroxy-2-oxo-4-phosphooxybutanoate + L-glutamate [generic compartment 1]. Genes: XCC1589. EC 2.6.1.52
- pyridoxine 5'-phosphate synthase: 3-amino-2-oxopropyl phosphate + 1-deoxy-D-xylulose 5-phosphate <=> H(+) + pyridoxine 5'-phosphate + phosphate + 2 H2O [generic compartment 1]. Genes: XCC0012. EC 2.6.99.2
- glutamine--fructose-6-phosphate transaminase (isomerizing): beta-D-fructose 6-phosphate + L-glutamine <=> alpha-D-glucosamine 6-phosphate + L-glutamate [generic compartment 1]. Genes: XCC0569. EC 2.6.1.16
- phosphoserine transaminase: O-phospho-L-serine + 2-oxoglutarate <=> 3-phosphooxypyruvate + L-glutamate [generic compartment 1]. Genes: XCC1589. EC 2.6.1.52
- acetylornithine transaminase: N-acetyl-L-glutamate 5-semialdehyde + L-glutamate <=> 2-oxoglutarate + N(2)-acetyl-L-ornithine [generic compartment 1]. Genes: XCC3282. EC 2.6.1.11
- histidinol-phosphate transaminase: 2-oxoglutarate + L-histidinol phosphate <=> 3-(imidazol-4-yl)-2-oxopropyl phosphate + L-glutamate [generic compartment 1]. Genes: XCC1810. EC 2.6.1.9
